Purine salvage in Thermocoleostomius sinensis A174

Genome GCF_026802175.1 (Cyanobacteriota); 4 of 5 orthologous groups present.

- XapA, Purine nucleoside phosphorylase (COG0005; EC 2.4.2.1): OXH18_RS05325 (WP_268613130.1, 291 aa)
  (1) a purine D-ribonucleoside + phosphate = a purine nucleobase + alpha-D-ribose 1-phosphate. (2) a purine 2'-deoxy-D-ribonucleoside + phosphate = a purine nucleobase + 2-deoxy-alpha-D-ribose 1-phosphate
- Apt, Adenine/guanine phosphoribosyltransferases (COG0503; EC 2.4.2.7): OXH18_RS17225 (WP_268608355.1, 171 aa)
  AMP + diphosphate = 5-phospho-alpha-D-ribose 1-diphosphate + adenine
- HptA, Hypoxanthine-guanine phosphoribosyltransferase (COG0634; EC 2.4.2.8): OXH18_RS18050 (WP_268608620.1, 175 aa)
  IMP + diphosphate = hypoxanthine + 5-phospho-alpha-D-ribose 1-diphosphate
- Hpt1, Hypoxanthine phosphoribosyltransferase (COG2236; EC  2.4.2.8;EC 2.4.2.22): OXH18_RS04935 (WP_268611297.1, 173 aa)
  IMP + diphosphate = hypoxanthine + 5-phospho-alpha-D-ribose 1-diphosphate; XMP + diphosphate = xanthine + 5-phospho-alpha-D-ribose 1-diphosphate
Not found in this genome: DeoD (COG0813)
